Organism: Calamus simplicifolius
Source: MapMan bin assignment (PLAZA 5.0)

Genes assigned to this bin (4):
CALSI_Maker00024525 CALSI_Maker00032976 CALSI_Maker00035014 CALSI_Maker00040825

MapMan bin: Solute transport > porins > outer membrane porin (OEP40)
Identifier: 24.4.6
Parent bin: Solute transport > porins
